Aromatic amino acid biosynthesis in Methylosinus trichosporium OB3b

Genome GCF_002752655.1 (Alphaproteobacteria); 18 of 23 orthologous groups present.

- AroG1, 3-deoxy-D-arabino-heptulosonate 7-phosphate (DAHP) synthase (COG0722; EC 2.5.1.54): CQW49_RS00980 (WP_003610910.1, 360 aa)
  D-erythrose 4-phosphate + phosphoenolpyruvate + H2O = 7-phospho-2-dehydro-3-deoxy-D-arabino-heptonate + phosphate
- AroG2, 3-deoxy-D-arabino-heptulosonate 7-phosphate (DAHP) synthase (COG3200; EC 2.5.1.54): CQW49_RS09110 (WP_004448166.1, 459 aa)
  D-erythrose 4-phosphate + phosphoenolpyruvate + H2O = 7-phospho-2-dehydro-3-deoxy-D-arabino-heptonate + phosphate
- AroB, 3-dehydroquinate synthetase (COG0337; EC 4.2.3.4): CQW49_RS06785 (WP_099831754.1, 598 aa)
  7-phospho-2-dehydro-3-deoxy-D-arabino-heptonate = 3-dehydroquinate + phosphate
- AroQ, 3-dehydroquinate dehydratase (COG0757; EC 4.2.1.10): CQW49_RS05030 (WP_003610632.1, 142 aa)
  3-dehydroquinate = 3-dehydroshikimate + H2O
- AroE, Shikimate 5-dehydrogenase (COG0169; EC 1.1.1.25): CQW49_RS06465 (WP_003611385.1, 280 aa)
  shikimate + NADP(+) = 3-dehydroshikimate + NADPH + H(+)
- AroK, Shikimate kinase (COG0703; EC 2.7.1.71): CQW49_RS06785 (WP_099831754.1, 598 aa)
  shikimate + ATP = 3-phosphoshikimate + ADP + H(+)
- AroA, 5-enolpyruvylshikimate-3-phosphate synthase (COG0128; EC 2.5.1.19): CQW49_RS09945 (WP_003615654.1, 448 aa)
  3-phosphoshikimate + phosphoenolpyruvate = 5-O-(1-carboxyvinyl)-3-phosphoshikimate + phosphate
- AroC, Chorismate synthase (COG0082; EC 4.2.3.5): CQW49_RS19520 (WP_003615001.1, 361 aa)
  5-O-(1-carboxyvinyl)-3-phosphoshikimate = chorismate + phosphate
- PheA, Chorismate mutase (COG1605; EC 5.4.99.5): CQW49_RS01105 (WP_003610875.1, 116 aa), CQW49_RS08865 (WP_004448238.1, 291 aa)
  chorismate = prephenate
- PheA2, Prephenate dehydratase (COG0077; EC 4.2.1.51): CQW49_RS04595 (WP_003612881.1, 289 aa)
  prephenate + H(+) = 3-phenylpyruvate + CO2 + H2O
- TyrA, Prephenate dehydrogenase (COG0287; EC 1.3.1.12): CQW49_RS08855 (WP_004448242.1, 317 aa)
  prephenate + NAD(+) = 3-(4-hydroxyphenyl)pyruvate + CO2 + NADH
- TrpE, Anthranilate/para-aminobenzoate synthases component I (COG0147): CQW49_RS04120 (WP_003610341.1, 400 aa), CQW49_RS20340 (WP_003611611.1, 509 aa)
- PabA, Anthranilate/para-aminobenzoate synthase component II (glutamine amidotransferase) (COG0512): CQW49_RS20255 (WP_003609429.1, 203 aa)
- TrpD, Anthranilate phosphoribosyltransferase glycosyltransferase domain (COG0547; EC 2.4.2.18): CQW49_RS20250 (WP_003609431.1, 343 aa)
  N-(5-phospho-beta-D-ribosyl)anthranilate + diphosphate = 5-phospho-alpha-D-ribose 1-diphosphate + anthranilate
- TrpF, Phosphoribosylanthranilate isomerase (COG0135; EC 5.3.1.24): CQW49_RS17175 (WP_003608479.1, 212 aa)
  N-(5-phospho-beta-D-ribosyl)anthranilate = 1-(2-carboxyphenylamino)-1-deoxy-D-ribulose 5-phosphate
- TrpC, Indole-3-glycerol phosphate synthase (COG0134; EC 4.1.1.48): CQW49_RS20245 (WP_003609432.1, 274 aa)
  1-(2-carboxyphenylamino)-1-deoxy-D-ribulose 5-phosphate + H(+) = (1S,2R)-1-C-(indol-3-yl)glycerol 3-phosphate + CO2 + H2O
- TrpA, Tryptophan synthase alpha chain (COG0159; EC 4.2.1.20): CQW49_RS15455 (WP_003615034.1, 300 aa)
  (1S,2R)-1-C-(indol-3-yl)glycerol 3-phosphate + L-serine = D-glyceraldehyde 3-phosphate + L-tryptophan + H2O
- TrpB, Tryptophan synthase beta chain (COG0133; EC 4.2.1.20): CQW49_RS17185 (WP_003608475.1, 415 aa)
  (1S,2R)-1-C-(indol-3-yl)glycerol 3-phosphate + L-serine = D-glyceraldehyde 3-phosphate + L-tryptophan + H2O
Not found in this genome: AroGA (COG2876), AroD (COG0710), AroK2 (COG1685), AroH (COG4401), TrpB2 (COG1350)
